Organism: Lacimicrobium alkaliphilum. Proteins placed by automatic annotation (unreviewed entries).

Sub-pathway: isopentenyl diphosphate from 1-deoxy-D-xylulose 5-phosphate
Step 1 of 6: 1-deoxy-D-xylulose-5-phosphate reductoisomerase (EC 1.1.1.267). Genes: dxr (AT746_05400, A0A0U2JIK5)
  2-C-methyl-D-erythritol 4-phosphate + NADP(+) = 1-deoxy-D-xylulose 5-phosphate + NADPH + H(+) [RHEA:13717]
Step 2 of 6: 2-C-methyl-D-erythritol 4-phosphate cytidylyltransferase (EC 2.7.7.60). Genes: ispD (AT746_15475, A0A0U3BFV6)
  2-C-methyl-D-erythritol 4-phosphate + CTP + H(+) = 4-CDP-2-C-methyl-D-erythritol + diphosphate [RHEA:13429]
Step 3 of 6: 4-(cytidine 5'-diphospho)-2-C-methyl-D-erythritol kinase (EC 2.7.1.148). Genes: ispE (AT746_07520, A0A0U2PFK6)
  4-CDP-2-C-methyl-D-erythritol + ATP = 4-CDP-2-C-methyl-D-erythritol 2-phosphate + ADP + H(+) [RHEA:18437]
Step 4 of 6: 2-C-methyl-D-erythritol 2,4-cyclodiphosphate synthase (EC 4.6.1.12). Genes: ispF (AT746_15480, A0A0U3AL89)
  4-CDP-2-C-methyl-D-erythritol 2-phosphate = 2-C-methyl-D-erythritol 2,4-cyclic diphosphate + CMP [RHEA:23864]
Step 5 of 6: (E)-4-hydroxy-3-methylbut-2-enyl-diphosphate synthase (flavodoxin) (EC 1.17.7.3). Genes: ispG (AT746_14450, A0A0U3B6Z2)
  (2E)-4-hydroxy-3-methylbut-2-enyl diphosphate + oxidized [flavodoxin] + H2O + 2 H(+) = 2-C-methyl-D-erythritol 2,4-cyclic diphosphate + reduced [flavodoxin] [RHEA:43604]
Step 6 of 6: 4-hydroxy-3-methylbut-2-enyl diphosphate reductase (EC 1.17.7.4). Genes: ispH (AT746_13520, A0A0U3B1Q3)
  isopentenyl diphosphate + 2 oxidized [2Fe-2S]-[ferredoxin] + H2O = (2E)-4-hydroxy-3-methylbut-2-enyl diphosphate + 2 reduced [2Fe-2S]-[ferredoxin] + 2 H(+) [RHEA:24488]
  dimethylallyl diphosphate + 2 oxidized [2Fe-2S]-[ferredoxin] + H2O = (2E)-4-hydroxy-3-methylbut-2-enyl diphosphate + 2 reduced [2Fe-2S]-[ferredoxin] + 2 H(+) [RHEA:24825]

Pathway: isopentenyl diphosphate biosynthesis via DXP pathway (isoprenoid biosynthesis) in Lacimicrobium alkaliphilum.
